DTTP biosynthesis in Amazona aestiva

Class: Pyrimidine metabolism. Proteins placed by automatic annotation (unreviewed entries).

Member: thymidylate synthase (EC 2.1.1.45). Genes: AAES_73478 (A0A0Q3Q1P2)
  dUMP + (6R)-5,10-methylene-5,6,7,8-tetrahydrofolate = 7,8-dihydrofolate + dTMP [RHEA:12104]
